Protein glycosylation in Pteruthius melanotis

Class: Protein modification. Proteins placed by automatic annotation (unreviewed entries).

Member: alpha-1,3-mannosyl-glycoprotein 2-beta-N-acetylglucosaminyltransferase (EC 2.4.1.101). Genes: Mgat1 (PTEMEL_R14943, A0A852N6B2)
  N(4)-(alpha-D-Man-(1->3)-[alpha-D-Man-(1->3)-[alpha-D-Man-(1->6)]-alpha-D-Man-(1->6)]-beta-D-Man-(1->4)-beta-D-GlcNAc-(1->4)-beta-D-GlcNAc)-L-asparaginyl-[protein] (N-glucan mannose isomer 5A1,2) + UDP-N-acetyl-alpha-D-glucosamine = N(4)-{beta-D-GlcNAc-(1->2)-alpha-D-Man-(1->3)-[alpha-D-Man-(1->3)-[alpha-D-Man-(1->6)]-alpha-D-Man-(1->6)]-beta-D-Man-(1->4)-beta-D-GlcNAc-(1->4)-beta-D-GlcNAc}-L-asparaginyl-[protein] + UDP + H(+) [RHEA:11456]
Member: alpha-1,6-mannosyl-glycoprotein 2-beta-N-acetylglucosaminyltransferase (EC 2.4.1.143). Genes: Mgat2 (PTEMEL_R15001, A0A852NFQ9)
  an N(4)-{beta-D-GlcNAc-(1->2)-alpha-D-Man-(1->3)-[alpha-D-Man-(1->6)]-beta-D-Man-(1->4)-beta-D-GlcNAc-(1->4)-beta-D-GlcNAc}-L-asparaginyl-[protein] + UDP-N-acetyl-alpha-D-glucosamine = N(4)-{beta-D-GlcNAc-(1->2)-alpha-D-Man-(1->3)-[beta-D-GlcNAc-(1->2)-alpha-D-Man-(1->6)]-beta-D-Man-(1->4)-beta-D-GlcNAc-(1->4)-beta-D-GlcNAc}-L-asparaginyl-[protein] + UDP + H(+) [RHEA:12941]
Member: glycoprotein 6-alpha-L-fucosyltransferase (EC 2.4.1.68). Genes: Fut8 (PTEMEL_R02632, A0A852MQL6)
  N(4)-{beta-D-GlcNAc-(1->2)-alpha-D-Man-(1->3)-[beta-D-GlcNAc-(1->2)-alpha-D-Man-(1->6)]-beta-D-Man-(1->4)-beta-D-GlcNAc-(1->4)-beta-D-GlcNAc}-L-asparaginyl-[protein] + GDP-beta-L-fucose = an N(4)-{beta-D-GlcNAc-(1->2)-alpha-D-Man-(1->3)-[beta-D-GlcNAc-(1->2)-alpha-D-Man-(1->6)]-beta-D-Man-(1->4)-beta-D-GlcNAc-(1->4)-[alpha-L-Fuc-(1->6)]-beta-D-GlcNAc}-L-asparaginyl-[protein] + GDP + H(+) [RHEA:12985]
Member: UDP-N-acetylglucosamine--dolichyl-phosphate N-acetylglucosaminephosphotransferase (EC 2.7.8.15). Genes: Dpagt1 (PTEMEL_R07665, A0A852MIA5)
  a di-trans,poly-cis-dolichyl phosphate + UDP-N-acetyl-alpha-D-glucosamine = an N-acetyl-alpha-D-glucosaminyl-diphospho-di-trans,poly-cis-dolichol + UMP [RHEA:13289]
Member: xylosylprotein 4-beta-galactosyltransferase (EC 2.4.1.133). Genes: B4galt7 (PTEMEL_R01860, A0A852MYP6)
  3-O-(beta-D-xylosyl)-L-seryl-[protein] + UDP-alpha-D-galactose = 3-O-(beta-D-galactosyl-(1->4)-beta-D-xylosyl)-L-seryl-[protein] + UDP + H(+) [RHEA:15297]
Member: N-acetylgalactosaminide beta-1,3-galactosyltransferase (EC 2.4.1.122). Genes: C1galt1 (PTEMEL_R08412, A0A852MQY9)
  an N-acetyl-alpha-D-galactosaminyl derivative + UDP-alpha-D-galactose = a beta-D-galactosyl-(1->3)-N-acetyl-alpha-D-galactosaminyl derivative + UDP + H(+) [RHEA:15621]
Member: alpha-1,6-mannosyl-glycoprotein 6-beta-N-acetylglucosaminyltransferase (EC 2.4.1.155). Genes: Mgat5_1 (PTEMEL_R05592, A0A852MPA5), Mgat5b (PTEMEL_R07308, A0A852N9B4)
  N(4)-{beta-D-GlcNAc-(1->2)-[beta-D-GlcNAc-(1->4)]-alpha-D-Man-(1->3)-[beta-D-GlcNAc-(1->2)-alpha-D-Man-(1->6)]-beta-D-Man-(1->4)-beta-D-GlcNAc-(1->4)-beta-D-GlcNAc}-L-asparaginyl-[protein] + UDP-N-acetyl-alpha-D-glucosamine = N(4)-{beta-D-GlcNAc-(1->2)-[beta-D-GlcNAc-(1->4)]-alpha-D-Man-(1->3)-[beta-D-GlcNAc-(1->2)-[beta-D-GlcNAc-(1->6)]-alpha-D-Man-(1->6)]-beta-D-Man-(1->4)-beta-D-GlcNAc-(1->4)-beta-D-GlcNAc}-L-asparaginyl-[protein] + UDP + H(+) [RHEA:16921]
Member: N-acetyllactosamine synthase (EC 2.4.1.90). Genes: B4galt2 (PTEMEL_R09289, A0A852MQ08), B4galt4 (PTEMEL_R09822, A0A852MTL0), B4galt1 (PTEMEL_R02901, A0A852NG74)
  N-acetyl-D-glucosamine + UDP-alpha-D-galactose = beta-D-galactosyl-(1->4)-N-acetyl-D-glucosamine + UDP + H(+) [RHEA:17745]
Member: dolichyl-phosphate beta-D-mannosyltransferase (EC 2.4.1.83). Genes: Dpm1 (PTEMEL_R05199, A0A852MMR8)
  a di-trans,poly-cis-dolichyl phosphate + GDP-alpha-D-mannose = a di-trans,poly-cis-dolichyl beta-D-mannosyl phosphate + GDP [RHEA:21184]
Member: dolichyl-diphosphooligosaccharide--protein glycotransferase (EC 2.4.99.18). Genes: Stt3b (PTEMEL_R05540, A0A852MK96), Stt3a (PTEMEL_R11296, A0A852N7B5)
  a di-trans,poly-cis-dolichyl diphosphooligosaccharide + L-asparaginyl-[protein] = N(4)-(oligosaccharide-(1->4)-N-acetyl-beta-D-glucosaminyl-(1->4)-N-acetyl-beta-D-glucosaminyl)-L-asparaginyl-[protein] + a di-trans,poly-cis-dolichyl diphosphate + H(+) [RHEA:22980]
Member: galactosylgalactosylxylosylprotein 3-beta-glucuronosyltransferase (EC 2.4.1.135). Genes: B3gat1_0 (PTEMEL_R12580, A0A852MTV6), B3gat2 (PTEMEL_R08806, A0A852MX54), B3gat1_1 (PTEMEL_R11410, A0A852MXV8)
  3-O-(beta-D-galactosyl-(1->3)-beta-D-galactosyl-(1->4)-beta-D-xylosyl)-L-seryl-[protein] + UDP-alpha-D-glucuronate = 3-O-(beta-D-GlcA-(1->3)-beta-D-Gal-(1->3)-beta-D-Gal-(1->4)-beta-D-Xyl)-L-seryl-[protein] + UDP + H(+) [RHEA:24168]
Member: GDP-Man:Man1GlcNAc2-PP-dolichol alpha-1,3-mannosyltransferase (EC 2.4.1.132); GDP-Man:Man2GlcNAc2-PP-dolichol alpha-1,6-mannosyltransferase (EC 2.4.1.257). Genes: Alg2 (PTEMEL_R01383, A0A852MRP8)
  a beta-D-Man-(1->4)-beta-D-GlcNAc-(1->4)-alpha-D-GlcNAc-diphospho-di-trans,poly-cis-dolichol + GDP-alpha-D-mannose = an alpha-D-Man-(1->3)-beta-D-Man-(1->4)-beta-D-GlcNAc-(1->4)-alpha-D-GlcNAc-diphospho-di-trans,poly-cis-dolichol + GDP + H(+) [RHEA:29515]
  an alpha-D-Man-(1->3)-beta-D-Man-(1->4)-beta-D-GlcNAc-(1->4)-alpha-D-GlcNAc-diphospho-di-trans,poly-cis-dolichol + GDP-alpha-D-mannose = an alpha-D-Man-(1->3)-[alpha-D-Man-(1->6)]-beta-D-Man-(1->4)-beta-D-GlcNAc-(1->4)-alpha-D-GlcNAc-diphospho-di-trans,poly-cis-dolichol + GDP + H(+) [RHEA:29519]
  an alpha-D-Man-(1->6)-beta-D-Man-(1->4)-beta-D-GlcNAc-(1->4)-alpha-D-GlcNAc-diphospho-di-trans,poly-cis-dolichol + GDP-alpha-D-mannose = an alpha-D-Man-(1->3)-[alpha-D-Man-(1->6)]-beta-D-Man-(1->4)-beta-D-GlcNAc-(1->4)-alpha-D-GlcNAc-diphospho-di-trans,poly-cis-dolichol + GDP + H(+) [RHEA:79027]
  a beta-D-Man-(1->4)-beta-D-GlcNAc-(1->4)-alpha-D-GlcNAc-diphospho-di-trans,poly-cis-dolichol + GDP-alpha-D-mannose = an alpha-D-Man-(1->6)-beta-D-Man-(1->4)-beta-D-GlcNAc-(1->4)-alpha-D-GlcNAc-diphospho-di-trans,poly-cis-dolichol + GDP + H(+) [RHEA:79023]
Member: GDP-Man:Man3GlcNAc2-PP-dolichol alpha-1,2-mannosyltransferase (EC 2.4.1.131). Genes: Alg11 (PTEMEL_R05458, A0A852MLB7)
  an alpha-D-Man-(1->3)-[alpha-D-Man-(1->6)]-beta-D-Man-(1->4)-beta-D-GlcNAc-(1->4)-alpha-D-GlcNAc-diphospho-di-trans,poly-cis-dolichol + 2 GDP-alpha-D-mannose = an alpha-D-Man-(1->2)-alpha-D-Man-(1->2)-alpha-D-Man-(1->3)-[alpha-D-Man-(1->6)]-beta-D-Man-(1->4)-beta-D-GlcNAc-(1->4)-alpha-D-GlcNAc-diphospho-di-trans,poly-cis-dolichol + 2 GDP + 2 H(+) [RHEA:29523]
Member: dolichyl-P-Man:Man5GlcNAc2-PP-dolichol alpha-1,3-mannosyltransferase (EC 2.4.1.258). Genes: Alg3 (PTEMEL_R01575, A0A852MQ87)
  an alpha-D-Man-(1->2)-alpha-D-Man-(1->2)-alpha-D-Man-(1->3)-[alpha-D-Man-(1->6)]-beta-D-Man-(1->4)-beta-D-GlcNAc-(1->4)-alpha-D-GlcNAc-diphospho-di-trans,poly-cis-dolichol + a di-trans,poly-cis-dolichyl beta-D-mannosyl phosphate = an alpha-D-Man-(1->2)-alpha-D-Man-(1->2)-alpha-D-Man-(1->3)-[alpha-D-Man-(1->3)-alpha-D-Man-(1->6)]-beta-D-Man-(1->4)-beta-D-GlcNAc-(1->4)-alpha-D-GlcNAc-diphospho-di-trans,poly-cis-dolichol + a di-trans,poly-cis-dolichyl phosphate + H(+) [RHEA:29527]
Member: dolichyl-P-Glc:Man9GlcNAc2-PP-dolichol alpha-1,3-glucosyltransferase (EC 2.4.1.267). Genes: Alg6 (PTEMEL_R06268, A0A852MJR6)
  an alpha-D-Man-(1->2)-alpha-D-Man-(1->2)-alpha-D-Man-(1->3)-[alpha-D-Man-(1->2)-alpha-D-Man-(1->3)-[alpha-D-Man-(1->2)-alpha-D-Man-(1->6)]-alpha-D-Man-(1->6)]-beta-D-Man-(1->4)-beta-D-GlcNAc-(1->4)-alpha-D-GlcNAc-diphospho-di-trans,poly-cis-dolichol + a di-trans,poly-cis-dolichyl beta-D-glucosyl phosphate = an alpha-D-Glc-(1->3)-alpha-D-Man-(1->2)-alpha-D-Man-(1->2)-alpha-D-Man-(1->3)-[alpha-D-Man-(1->2)-alpha-D-Man-(1->3)-[alpha-D-Man-(1->2)-alpha-D-Man-(1->6)]-alpha-D-Man-(1->6)]-beta-D-Man-(1->4)-beta-D-GlcNAc-(1->4)-alpha-D-GlcNAc-diphospho-di-trans,poly-cis-dolichol + a di-trans,poly-cis-dolichyl phosphate + H(+) [RHEA:30635]
Member: glucosylceramide beta-1,4-galactosyltransferase (EC 2.4.1.274). Genes: B4galt6 (PTEMEL_R05690, A0A852MV66), B4galt5 (PTEMEL_R05198, A0A852MVF7)
  a beta-D-glucosyl-(1<->1')-N-acylsphing-4-enine + UDP-alpha-D-galactose = a beta-D-Gal-(1->4)-beta-D-Glc-(1<->1)-Cer(d18:1(4E)) + UDP + H(+) [RHEA:31495]
Member: protein O-mannose beta-1,4-N-acetylglucosaminyltransferase (EC 2.4.1.312). Genes: Pomgnt2 (PTEMEL_R05537, A0A852N0K2)
  3-O-(alpha-D-mannosyl)-L-threonyl-[protein] + UDP-N-acetyl-alpha-D-glucosamine = 3-O-(N-acetyl-beta-D-glucosaminyl-(1->4)-alpha-D-mannosyl)-L-threonyl-[protein] + UDP + H(+) [RHEA:37663]
Member: polypeptide N-acetylgalactosaminyltransferase (EC 2.4.1.41). Genes: Galntl6 (PTEMEL_R06722, A0A852M8B6), Galnt16 (PTEMEL_R01043, A0A852MKV4), Galnt7 (PTEMEL_R06730, A0A852MMI3), Galnt10 (PTEMEL_R10663, A0A852MPF4), Galnt14 (PTEMEL_R04167, A0A852MSZ6), Galnt3 (PTEMEL_R09430, A0A852MTJ0), Galnt6 (PTEMEL_R01424, A0A852NET8)
  L-threonyl-[protein] + UDP-N-acetyl-alpha-D-galactosamine = a 3-O-[N-acetyl-alpha-D-galactosaminyl]-L-threonyl-[protein] + UDP + H(+) [RHEA:52424]
  L-seryl-[protein] + UDP-N-acetyl-alpha-D-galactosamine = a 3-O-[N-acetyl-alpha-D-galactosaminyl]-L-seryl-[protein] + UDP + H(+) [RHEA:23956]
Member: ditrans,polycis-polyprenyl diphosphate synthase [(2E,6E)-farnesyl diphosphate specific] (EC 2.5.1.87). Genes: Nus1 (PTEMEL_R04925, A0A852MBS8)
  n isopentenyl diphosphate + (2E,6E)-farnesyl diphosphate = a di-trans,poly-cis-polyprenyl diphosphate + n diphosphate [RHEA:53008]
Member. Genes: Pomgnt1 (PTEMEL_R01627, A0A852MRB3)
  3-O-(alpha-D-mannosyl)-L-threonyl-[protein] + UDP-N-acetyl-alpha-D-glucosamine = 3-O-(N-acetyl-beta-D-glucosaminyl-(1->2)-alpha-D-mannosyl)-L-threonyl-[protein] + UDP + H(+) [RHEA:54128]
Member. Genes: Fut7 (PTEMEL_R11682, A0A852N1F9)
  an N-acetyl-alpha-neuraminyl-(2->3)-beta-D-galactosyl-(1->4)-N-acetyl-beta-D-glucosaminyl derivative + GDP-beta-L-fucose = an alpha-Neu5Ac-(2->3)-beta-D-Gal-(1->4)-[alpha-L-Fuc-(1->3)]-beta-D-GlcNAc derivative + GDP + H(+) [RHEA:56076]
Member: 4-galactosyl-N-acetylglucosaminide 3-alpha-L-fucosyltransferase (EC 2.4.1.152). Genes: Fut9 (PTEMEL_R15068, A0A852MKE3)
  an N-acetyl-alpha-neuraminyl-(2->3)-beta-D-galactosyl-(1->4)-N-acetyl-beta-D-glucosaminyl derivative + GDP-beta-L-fucose = an alpha-Neu5Ac-(2->3)-beta-D-Gal-(1->4)-[alpha-L-Fuc-(1->3)]-beta-D-GlcNAc derivative + GDP + H(+) [RHEA:56076]
  a beta-D-galactosyl-(1->4)-N-acetyl-beta-D-glucosaminyl derivative + GDP-beta-L-fucose = a beta-D-galactosyl-(1->4)-[alpha-L-fucosyl-(1->3)]-N-acetyl-beta-D-glucosaminyl derivative + GDP + H(+) [RHEA:14257]
  a neolactoside nLc4Cer + GDP-beta-L-fucose = a neolactoside III(3)-alpha-Fuc-nLc4Cer + GDP + H(+) [RHEA:48376]
  an alpha-Neu5Ac-(2->3)-beta-D-Gal-(1->4)-beta-D-GlcNAc-(1->3)-beta-D-Gal-(1->4)-beta-D-GlcNAc derivative + GDP-beta-L-fucose = an alpha-Neu5Ac-(2->3)-beta-D-Gal-(1->4)-beta-D-GlcNAc-(1->3)-beta-D-Gal-(1->4)-[alpha-L-Fuc-(1->3)]-beta-D-GlcNAc derivative + GDP + H(+) [RHEA:68044]
  beta-D-Gal-(1->4)-beta-D-GlcNAc-(1->3)-beta-D-Gal-(1->4)-D-Glc + GDP-beta-L-fucose = beta-D-Gal-(1->4)-[alpha-L-Fuc-(1->3)]-beta-D-GlcNAc-(1->3)-beta-D-Gal-(1->4)-D-Glc + GDP + H(+) [RHEA:77187]
  an alpha-L-Fuc-(1->2)-beta-D-Gal-(1->4)-beta-D-GlcNAc derivative + GDP-beta-L-fucose = an alpha-L-Fuc-(1->2)-beta-D-Gal-(1->4)-[alpha-L-Fuc-(1->3)]-beta-D-GlcNAc derivative + GDP + H(+) [RHEA:77191]
  alpha-D-galactosyl-(1->3)-beta-D-galactosyl-(1->4)-N-acetyl-beta-D-glucosaminyl-(1->3)-beta-D-galactosyl-(1->4)-beta-D-glucosyl-(1<->1')-ceramide + GDP-beta-L-fucose = a neolactoside IV(3)-alpha-Gal,III(3)-alpha-Fuc-nLc4Cer + GDP + H(+) [RHEA:48380]
  alpha-N-glycoloylneuraminosyl-(2->3)-beta-D-galactosyl-(1->4)-N-acetyl-beta-D-glucosaminyl-(1->3)-beta-D-galactosyl-(1->4)-N-acetyl-beta-D-glucosaminyl-(1->3)-beta-D-galactosyl-(1->4)-beta-D-glucosyl-(1<->1')-ceramide + GDP-beta-L-fucose = alpha-N-glycoloylneuraminosyl-(2->3)-beta-D-galactosyl-(1->4)-N-acetyl-beta-D-glucosaminyl-(1->3)-beta-D-galactosyl-(1->4)-[alpha-L-fucosyl-(1->3)]-N-acetyl-beta-D-glucosaminyl-(1->3)-beta-D-galactosyl-(1->4)-beta-D-glucosyl-(1<->1')-ceramide + GDP + H(+) [RHEA:48388]
Member: 4-galactosyl-N-acetylglucosaminide 3-alpha-L-fucosyltransferase (EC 2.4.1.152). Genes: Fut4 (PTEMEL_R03778, A0A852N1K8)
  an N-acetyl-alpha-neuraminyl-(2->3)-beta-D-galactosyl-(1->4)-N-acetyl-beta-D-glucosaminyl derivative + GDP-beta-L-fucose = an alpha-Neu5Ac-(2->3)-beta-D-Gal-(1->4)-[alpha-L-Fuc-(1->3)]-beta-D-GlcNAc derivative + GDP + H(+) [RHEA:56076]
  a beta-D-galactosyl-(1->4)-N-acetyl-beta-D-glucosaminyl derivative + GDP-beta-L-fucose = a beta-D-galactosyl-(1->4)-[alpha-L-fucosyl-(1->3)]-N-acetyl-beta-D-glucosaminyl derivative + GDP + H(+) [RHEA:14257]
  an alpha-Neu5Ac-(2->3)-beta-D-Gal-(1->4)-beta-D-GlcNAc-(1->3)-beta-D-Gal-(1->4)-beta-D-GlcNAc derivative + GDP-beta-L-fucose = an alpha-Neu5Ac-(2->3)-beta-D-Gal-(1->4)-beta-D-GlcNAc-(1->3)-beta-D-Gal-(1->4)-[alpha-L-Fuc-(1->3)]-beta-D-GlcNAc derivative + GDP + H(+) [RHEA:68044]
  an alpha-Neu5Ac-(2->3)-beta-D-Gal-(1->4)-beta-D-GlcNAc6S derivative + GDP-beta-L-fucose = an alpha-Neu5Ac-(2->3)-beta-D-Gal-(1->4)-[alpha-L-Fuc-(1->3)]-beta-D-GlcNAc6S derivative + GDP + H(+) [RHEA:62004]
Member. Genes: Uggt1 (PTEMEL_R00891, A0A852MRV2)
  N(4)-(alpha-D-Man-(1->2)-alpha-D-Man-(1->2)-alpha-D-Man-(1->3)-[alpha-D-Man-(1->2)-alpha-D-Man-(1->3)-[alpha-D-Man-(1->2)-alpha-D-Man-(1->6)]-alpha-D-Man-(1->6)]-beta-D-Man-(1->4)-beta-D-GlcNAc-(1->4)-beta-D-GlcNAc)-L-asparaginyl-[protein] (N-glucan mannose isomer 9A1,2,3B1,2,3) + UDP-alpha-D-glucose = N(4)-(alpha-D-Glc-(1->3)-alpha-D-Man-(1->2)-alpha-D-Man-(1->2)-alpha-D-Man-(1->3)-[alpha-D-Man-(1->2)-alpha-D-Man-(1->3)-[alpha-D-Man-(1->2)-alpha-D-Man-(1->6)]-alpha-D-Man-(1->6)]-beta-D-Man-(1->4)-beta-D-GlcNAc-(1->4)-beta-D-GlcNAc)-L-asparaginyl-[protein] + UDP + H(+) [RHEA:61304]
Member: peptide-O-fucosyltransferase (EC 2.4.1.221). Genes: Fut11 (PTEMEL_R08554, A0A852MZW0)
  L-seryl-[protein] + GDP-beta-L-fucose = 3-O-(alpha-L-fucosyl)-L-seryl-[protein] + GDP + H(+) [RHEA:63644]
  L-threonyl-[protein] + GDP-beta-L-fucose = 3-O-(alpha-L-fucosyl)-L-threonyl-[protein] + GDP + H(+) [RHEA:70491]
Member: peptide-O-fucosyltransferase (EC 2.4.1.221). Genes: Fut10 (PTEMEL_R07042, A0A852MWU7)
  L-threonyl-[protein] + GDP-beta-L-fucose = 3-O-(alpha-L-fucosyl)-L-threonyl-[protein] + GDP + H(+) [RHEA:70491]
  L-seryl-[protein] + GDP-beta-L-fucose = 3-O-(alpha-L-fucosyl)-L-seryl-[protein] + GDP + H(+) [RHEA:63644]
Other members. Genes: Tmtc3 (PTEMEL_R03800, A0A852MEJ1), Galnt15 (PTEMEL_R02423, A0A852MF88), Rpn2 (PTEMEL_R03438, A0A852MKP3), Galnt4 (PTEMEL_R14834, A0A852MN33), Ostc (PTEMEL_R14313, A0A852MNK6), Pomt2 (PTEMEL_R14151, A0A852MQY5), Alg9 (PTEMEL_R07699, A0A852MSI0), Dad1 (PTEMEL_R06058, A0A852MTP8), Galnt1 (PTEMEL_R07175, A0A852MTQ3), Tmtc4 (PTEMEL_R05716, A0A852MUV8), Ext1c (PTEMEL_R03719, A0A852MWY7), Rpn1 (PTEMEL_R06420, A0A852MX20), Ddost (PTEMEL_R09919, A0A852MYJ8), B4galt3 (PTEMEL_R12579, A0A852MZF2), Alg8 (PTEMEL_R13050, A0A852N1Y4), Dpm3 (PTEMEL_R15063, A0A852N2R6), Ext1 (PTEMEL_R01430, A0A852N2X9), Magt1 (PTEMEL_R06352, A0A852N382), Tusc3 (PTEMEL_R11946, A0A852N520), Galnt18 (PTEMEL_R12302, A0A852N5X6)
